Tetrahydrofolate interconversion in [Torrubiella] hemipterigena

Class: One-carbon metabolism. Proteins placed by automatic annotation (unreviewed entries).

Member: glycine hydroxymethyltransferase (EC 2.1.2.1). Genes: VHEMI07878 (A0A0A1T4Z7), VHEMI07587 (A0A0A1TAV1)
  (6R)-5,10-methylene-5,6,7,8-tetrahydrofolate + glycine + H2O = (6S)-5,6,7,8-tetrahydrofolate + L-serine [RHEA:15481]
Member: formate--tetrahydrofolate ligase (EC 6.3.4.3). Genes: VHEMI04745 (A0A0A1TF78)
  (6S)-5,6,7,8-tetrahydrofolate + formate + ATP = (6R)-10-formyltetrahydrofolate + ADP + phosphate [RHEA:20221]
Other members. Genes: VHEMI01374 (A0A0A1SLS0), VHEMI03359 (A0A0A1SY93)
